Glyoxylate and dicarboxylate metabolism in Staphylococcus pragensis
Subsystem of 1611836.4 (emmamglass/ProbioticsAndWomensHealth), a genome-scale metabolic model of Staphylococcus pragensis. It holds 7 reactions and 20 genes.
The model file names no subsystems; reactions are grouped by the subsystem or pathway that their identifiers have in BiGG, VMH, KEGG or MetaCyc, so a group may be only a fragment of its pathway.
Identifiers like sha:SH1379 are KEGG genes, often of other species, which seem to stand in for this genome's matching genes.

reaction | equation | compartment | EC | gene rule | PMID
Aminomethyltransferase | NAD + Glycine + Tetrahydrofolate <=> NADH + CO2 + NH3 + 5-10-Methylenetetrahydrofolate | cytosol | 1.4.4.2, 1.8.1.4, 2.1.2.10 | sha:SH1379 or shh:ShL2_01264 or scar:DWB96_06740 or shom:EGX58_10325 or sha:SH0266 or sha:SH1856 or sha:SH2051 | -
Glycolaldehyde Dehydrogenase | H2O + NAD + Glycolaldehyde => Glycolate + NADH + 2 H+ | cytosol | 1.2.1.21 | sha:SH0552 | -
Glycolate dehydrogenase (NAD) | NAD + Glycolate <=> NADH + Glyoxalate + H+ | cytosol | 1.1.1.26, 1.1.1.29, 1.1.99.14 | sha:SH0752 or sha:SH2023 or sha:SH0070 or cbv:U729_6 | -
(S)-2-Hydroxy-Acid Oxidase | O2 + Glycolate => H2O2 + Glyoxalate | cytosol | 1.1.3.15 | bts:Btus_1991 | -
Phosphoglycolate Phosphatase, Glyoxysomal | 2-Phosphoglycolate + H2O => Phosphate + Glycolate | cytosol | 3.1.3.18 | sha:SH2437 or bcir:C2I06_13205 or erm:EYR00_09950 | -
CAT | 2 H2O2 => 2 H2O + O2 | cytosol | 1.11.1.21, 1.11.1.6 | scap:AYP1020_0642 or rsa:RSal33209_0845 | -
Nad+ Oxidoreductase | NAD + Formate => NADH + CO2 | cytosol | 1.17.1.9, 1.2.1.2 | scar:DWB96_11050 or sha:SH0748 | -

Genes: sha:SH1379, shh:ShL2_01264, scar:DWB96_06740, shom:EGX58_10325, sha:SH0266, sha:SH1856, sha:SH2051, sha:SH0552, sha:SH2437, bcir:C2I06_13205, erm:EYR00_09950, sha:SH0752, sha:SH2023, sha:SH0070, cbv:U729_6, bts:Btus_1991, scap:AYP1020_0642, rsa:RSal33209_0845, scar:DWB96_11050, sha:SH0748